AGORA2 Escherichia coli ERR2221250: Phenylalanine metabolism
Organism: Escherichia coli ERR2221250
14 reactions and 14 genes.

1. 3-deoxy-D-arabino-heptulosonate 7-phosphate synthetase, EC 4.1.2.15
   D-Erythrose 4-phosphate + H2O + Phosphoenolpyruvate => 2-Dehydro-3-deoxy-D-arabino-heptonate 7-phosphate + phosphate  (cytosol)
   Genes: unknown genes and (ERR2221250.contigs.RAST.CDS.2313 or ERR2221250.contigs.RAST.CDS.707 or ERR2221250.contigs.RAST.CDS.5288)

2. 3-dehydroquinate synthase, EC 4.2.3.4
   2-Dehydro-3-deoxy-D-arabino-heptonate 7-phosphate => 3-Dehydroquinate + phosphate  (cytosol)
   Genes: ERR2221250.contigs.RAST.CDS.4788

3. 3-dehydroquinate dehydratase, irreversible, EC 4.2.1.10
   3-Dehydroquinate => 3-Dehydroshikimate + H2O  (cytosol)
   Genes: ERR2221250.contigs.RAST.CDS.5275

4. shikimate dehydrogenase, EC 1.1.1.25
   3-Dehydroshikimate + H+ + NADPH <=> NADP+ + Shikimate  (cytosol)
   Genes: ERR2221250.contigs.RAST.CDS.374 or ERR2221250.contigs.RAST.CDS.5274

5. shikimate kinase, EC 2.7.1.71
   ATP + Shikimate => ADP + H+ + Shikimate 5-phosphate  (cytosol)
   Genes: ERR2221250.contigs.RAST.CDS.4789 or ERR2221250.contigs.RAST.CDS.1305

6. 3-phosphoshikimate 1-carboxyvinyltransferase, EC 2.5.1.19
   Phosphoenolpyruvate + Shikimate 5-phosphate <=> 5-O-(1-Carboxyvinyl)-3-phosphoshikimate + phosphate  (cytosol)
   Genes: ERR2221250.contigs.RAST.CDS.3718

7. chorismate synthase, EC 4.2.3.5
   5-O-(1-Carboxyvinyl)-3-phosphoshikimate => chorismate + phosphate  (cytosol)
   Genes: ERR2221250.contigs.RAST.CDS.1490

8. chorismate mutase, EC 5.4.99.5
   chorismate => Prephenate  (cytosol)

9. L-arogenate:2-oxoglutarate aminotransferase, EC 2.6.1.57
   L-Arogenate + Oxaloacetate <=> L-aspartate + Prephenate  (cytosol)
   Genes: ERR2221250.contigs.RAST.CDS.3056

10. prephenate dehydratase, EC 4.2.1.51
   H+ + Prephenate => CO2 + H2O + keto-phenylpyruvate  (cytosol)
   Genes: ERR2221250.contigs.RAST.CDS.709

11. Phenylalanine Transaminase, EC 2.6.1.1, 2.6.1.42, 2.6.1.5, 2.6.1.57, 2.6.1.58, 2.6.1.9
   2-Oxoglutarate + L-phenylalanine <=> L-glutamate + keto-phenylpyruvate  (cytosol)
   Genes: ERR2221250.contigs.RAST.CDS.3056 or (ERR2221250.contigs.RAST.CDS.508 and unknown gene)

12. Phenylacetate Coenzyme A Ligase, EC 6.2.1.30
   ATP + CoA + phenylacetate => AMP + phenylacetyl-CoA(4-) + Diphosphate  (cytosol)

13. predicted multicomponent oxygenase/reductase subunit for phenylacetic acid degradation, EC 1.14.13.149
   H2O + O2 + phenylacetyl-CoA(4-) => cis-dihydrodiol derivative of phenylacetyl-CoA  (cytosol)

14. Beta-ketoadipyl-CoA thiolase, EC 2.3.1.16
   CoA + cis-dihydrodiol derivative of phenylacetyl-CoA + H2O => Acetyl-CoA + 3-hydroxyadipyl-CoA  (cytosol)